Organism: Leptotrichia trevisanii. Proteins placed by automatic annotation (unreviewed entries).

Member: phosphate propanoyltransferase (EC 2.3.1.222). Genes: JMUB3870_2628 (A0A510K4C0)
  propanoyl-CoA + phosphate = propanoyl phosphate + CoA [RHEA:28046]

Pathway: 1,2-propanediol degradation (polyol metabolism) in Leptotrichia trevisanii.
